Pathway: Tryptophan metabolism - Rhodoferax aquaticus
KEGG pathway rhg00380
Organism: Rhodoferax aquaticus (Prokaryotes > Bacteria > Betaproteobacteria > Rhodoferax)
Derived from the reference map by orthology, which does not show that the pathway is active here.
Class: Metabolism > Amino acid metabolism

Reactions
- L-Tryptophan => L-Formylkynurenine. L-Tryptophan + Oxygen <=> L-Formylkynurenine (R00678, EC 1.13.11.11). Catalysed by tryptophan 2,3-dioxygenase: kynA (EXZ61_07190).
- 3-Hydroxy-L-kynurenine => 3-Hydroxyanthranilate. 3-Hydroxy-L-kynurenine + H2O <=> 3-Hydroxyanthranilate + L-Alanine (R02668, EC 3.7.1.3). Catalysed by kynureninase: kynU (EXZ61_07195).
- 3-Hydroxyanthranilate => Cinnavalininate. 2 3-Hydroxyanthranilate + 4 Oxygen <=> Cinnavalininate + 2 Superoxide + 2 Hydrogen peroxide + 2 H+ (R02670, EC 1.11.1.21). Catalysed by catalase-peroxidase: katG (EXZ61_03370).
- Indole-3-acetaldehyde => Indole-3-acetate. Indole-3-acetaldehyde + NAD+ + H2O <=> Indole-3-acetate + NADH + H+ (R02678, EC 1.2.1.3). Catalysed by aldehyde dehydrogenase (NAD+): EXZ61_21485.
- L-Formylkynurenine => Formylanthranilate. L-Formylkynurenine + H2O <=> Formylanthranilate + L-Alanine (R03936, EC 3.7.1.3). Catalysed by kynureninase: kynU.
- L-Kynurenine => Anthranilate. L-Kynurenine + H2O <=> Anthranilate + L-Alanine (R00987, EC 3.7.1.3). Catalysed by kynureninase: kynU.
- 2-Oxoadipate => Glutaryl-CoA. 2-Oxoadipate + CoA + NAD+ <=> Glutaryl-CoA + CO2 + NADH + H+ (R01933, EC 1.2.1.-). Catalysed by dihydrolipoyl dehydrogenase: lpdA (EXZ61_09775), lpdA (EXZ61_11495), EXZ61_21640; 2-oxoglutarate dehydrogenase E2 component (dihydrolipoamide succinyltransferase): odhB (EXZ61_11500).
- Glutaryl-CoA => Crotonoyl-CoA. Glutaryl-CoA + Electron-transferring flavoprotein <=> Crotonoyl-CoA + Reduced electron-transferring flavoprotein + CO2 (R02488, EC 1.3.8.6). Catalysed by glutaryl-CoA dehydrogenase: EXZ61_11735, EXZ61_19475.
- Crotonoyl-CoA => (S)-3-Hydroxybutanoyl-CoA. (S)-3-Hydroxybutanoyl-CoA <=> Crotonoyl-CoA + H2O (R03026, EC 4.2.1.17). Catalysed by enoyl-CoA hydratase: EXZ61_05335; 3-hydroxyacyl-CoA dehydrogenase / enoyl-CoA hydratase / 3-hydroxybutyryl-CoA epimerase: EXZ61_11280.
- (S)-3-Hydroxybutanoyl-CoA => Acetoacetyl-CoA. (S)-3-Hydroxybutanoyl-CoA + NAD+ <=> Acetoacetyl-CoA + NADH + H+ (R01975, EC 1.1.1.35). Catalysed by 3-hydroxyacyl-CoA dehydrogenase / enoyl-CoA hydratase / 3-hydroxybutyryl-CoA epimerase: EXZ61_11280.
- Acetoacetyl-CoA => Acetyl-CoA. 2 Acetyl-CoA <=> CoA + Acetoacetyl-CoA (R00238, EC 2.3.1.9). Catalysed by acetyl-CoA C-acetyltransferase: EXZ61_03855, EXZ61_03860, EXZ61_07880, EXZ61_11275, EXZ61_11760, EXZ61_13620, EXZ61_18545, EXZ61_18620.
- 5-Hydroxyindoleacetaldehyde => 5-Hydroxyindoleacetate. 5-Hydroxyindoleacetaldehyde + NAD+ + H2O <=> 5-Hydroxyindoleacetate + H+ + NADH (R04903, EC 1.2.1.3). Catalysed by aldehyde dehydrogenase (NAD+): EXZ61_21485.
